MapMan bin: Chromatin organisation > DNA methylation > RNA-directed DNA methylation (RdDM) pathway > RNA polymerase-IV-positioning factor (SHH)
Species: Cucumis sativus
Database: MapMan bin assignment (MapMan store resource 536)
Identifier: 12.5.1.6
Parent bin: Chromatin organisation > DNA methylation > RNA-directed DNA methylation (RdDM) pathway

Genes assigned to this bin (2):
- csav3_3g019600
- csav3_7g035340
